Lipid metabolism > fatty acid metabolism > plastidial fatty acid synthase (ptFAS) system > ketoacyl-ACP reductase (KAR)
Spirodela polyrhiza, MapMan bin assignment (MapMan store resource 545)

Identifier: 5.1.4.4
Parent bin: Lipid metabolism > fatty acid metabolism > plastidial fatty acid synthase (ptFAS) system

Genes assigned to this bin (1):
- spipo7g0067500
